Organism: Homo sapiens
Evidence: text mining, prediction, high-throughput screens or automatic expansion of pathway diagrams; not curated as such by hand

Text-mined or predicted regulation:
Transcription factors without a cited paper, each regulates transcription of [this gene product]: CEBPA, E2F1, FOXA1, MITF [PAZAR, DoRothEA confidence D]; NFIC [RegNetwork, TRED, DoRothEA confidence D]

Target: PIR
Identifier: O00625
Protein name: Pirin